Sucrose metabolism in Shigella dysenteriae Sd197

Class: Glycan biosynthesis. Proteins placed by automatic annotation (unreviewed entries).

Other members. Genes: SDY_2558 (Q32DI1)
